A KEGG organism pathway
Organism: Polypterus senegalus (gray bichir) (Eukaryotes > Animals > Fishes > other Actinopterygii)
The steps and any description are KEGG's general ones. This genome's genes are matched to them by orthology.

[Interactions and regulation (reference wiring, genes placed by orthology)]
* hgs binds 120516509 [TSG101].
* 120522484 [PPIA] binds tnpo3.
* tnpo3 binds cpsf6/120536010 [CPSF6_7].
* cpsf6/120536010 [CPSF6_7] binds tnpo3.
* tnpo3 binds 120522484 [PPIA].
* ran/120540899 [RAN] binds 120516852 [XPO1].
* aff4 binds cdk9, ccnt2a, ell2/ell/120541566 [ELL] and mllt3/mllt1a.
* cdk9 phosphorylates nelfa/nelfb/nelfcd and supt4h1/supt5h.

[Genes]
* 120541431: furin [K01349; EC 3.4.21.75]
* cdk9 (120535092): cyclin-dependent kinase 9 [K02211; EC 2.7.11.22, 2.7.11.23]
* 120522484: peptidyl-prolyl cis-trans isomerase A (cyclophilin A) [K03767; EC 5.2.1.8]
* 120531714: C-X-C chemokine receptor type 4-like [K04189]
* ep300b (120536925): histone acetyltransferase p300 isoform X1 [K04498; EC 2.3.1.48]
* 120541898: CREB-binding protein-like isoform X1 [K04498; EC 2.3.1.48]
* kat2b (120515415): histone acetyltransferase [K06062; EC 2.3.1.48]
* kat2a (120517135): histone acetyltransferase [K06062; EC 2.3.1.48]
* ran (120538097): GTP-binding nuclear protein Ran [K07936]
* 120540899: GTP-binding nuclear protein Ran [K07936]
* pin1 (120541352): peptidyl-prolyl cis-trans isomerase NIMA-interacting 1 [K09578; EC 5.2.1.8]
* 120520355: microtubule-associated protein 1 [K10429]
* map1b (120532457): microtubule-associated protein 1 [K10429]
* 120540927: SWI/SNF-related matrix-associated actin-dependent regulator of chromatin subfamily B member 1 [K11648]
* ranbp2 (120522840): E3 SUMO-protein ligase RanBP2 [K12172; EC 2.3.2.-]
* hgs (120517249): hepatocyte growth factor-regulated tyrosine kinase substrate [K12182]
* 120516509: ESCRT-I complex subunit TSG101 [K12183]
* chmp4ba (120514545): charged multivesicular body protein 4A/B [K12194]
* 120525552: charged multivesicular body protein 4A/B [K12194]
* vps4b (120529417): vacuolar protein sorting-associated protein 4B [K12196]
* vps4a (120535540): vacuolar protein sorting-associated protein 4A [K12196]
* pdcd6ip (120515750): programmed cell death 6-interacting protein [K12200]
* 120516852: exportin-1 [K14290]
* nup153 (120516073): nuclear pore complex protein Nup153 [K14296]
* 120536010: cleavage and polyadenylation specificity factor subunit 6/7 [K14398]
* cpsf6 (120539586): cleavage and polyadenylation specificity factor subunit 6/7 [K14398]
* supt4h1 (120531413): transcription elongation factor SPT4 [K15171]
* supt5h (120538791): transcription elongation factor SPT5 [K15172]
* nelfa (120527840): negative elongation factor A [K15179]
* nelfb (120519864): negative elongation factor B [K15180]
* nelfcd (120514512): negative elongation factor C/D [K15181]
* ell2 (120532901): RNA polymerase II elongation factor ELL [K15183]
* ell (120537697): RNA polymerase II elongation factor ELL [K15183]
* 120541566: RNA polymerase II elongation factor ELL [K15183]
* aff4 (120543000): AF4/FMR2 family member 4 [K15185]
* mllt3 (120532795): YEATS domain-containing protein 1/3 [K15187]
* mllt1a (120537582): YEATS domain-containing protein 1/3 [K15187]
* ccnt2a (120531684): cyclin T [K15188]
* tnpo3 (120534125): transportin-3 [K15436]
* bicd1a (120539680): protein bicaudal D [K18739]
* 120540474: protein bicaudal D [K18739]
* zgc:162200 (120542034): protein bicaudal D [K18739]
* samhd1a (120514843): deoxynucleoside triphosphate triphosphohydrolase SAMHD1 isoform X1 [K22544; EC 3.1.5.-]
* psip1a (120532308): PC4 and SFRS1-interacting protein [K25057]
* serinc5 (120532406): serine incorporator 5 [K25655]
* 120514783: serine incorporator 3 [K25661]
* fez1 (120535939): fasciculation and elongation protein zeta-1 [K25663]
* mdfic (120533886): MyoD family inhibitor domain-containing protein [K27688]

Name of this pathway: Viral life cycle - HIV-1 - Polypterus senegalus (gray bichir)
KEGG pathway psex03250
Class: Genetic Information Processing > Information processing in viruses
